A KEGG organism pathway
Organism: Squalius cephalus (European chub)
Genes are placed on KEGG's reference pathway by orthology. The organism may not use every step.
Only part of this genome's gene assignments is listed here.

## Reactions
* 4-Maleylacetoacetate <=> 4-Fumarylacetoacetate (R03181, EC 5.2.1.2). Catalysed by maleylacetoacetate isomerase: gstz1 (307148383).
* 4-Fumarylacetoacetate => Fumarate + Acetoacetate. Acetoacetate + Fumarate <=> 4-Fumarylacetoacetate + H2O (R01364, EC 3.7.1.2). Catalysed by fumarylacetoacetase: fah (307155049).

The pathway described above: Styrene degradation - Squalius cephalus (European chub)
KEGG pathway scep00643
Class: Metabolism > Xenobiotics biodegradation and metabolism
